Pathway: Lipoic acid metabolism - Hungatella hathewayi
KEGG pathway hhj00785
Organism: Hungatella hathewayi (Prokaryotes > Bacteria > Clostridia > Hungatella)
Projected from a reference pathway through KEGG orthologs, so not all of it need apply to this organism.
Class: Metabolism > Metabolism of cofactors and vitamins

[Glycine cleavage system (module M00621, complete in this genome)]
1) Glycine + Lipoylprotein <=> [Protein]-S8-aminomethyldihydrolipoyllysine + CO2 (R03425, EC 1.4.4.2). Catalysed by glycine cleavage system P protein (glycine dehydrogenase) subunit 1: gcvPA (NQ487_15915); glycine cleavage system P protein (glycine dehydrogenase) subunit 2: gcvPB (NQ487_15910).
2) [Protein]-S8-aminomethyldihydrolipoyllysine + Tetrahydrofolate <=> Dihydrolipoylprotein + 5,10-Methylenetetrahydrofolate + Ammonia (R04125, EC 2.1.2.10). Catalysed by glycine cleavage system T protein (aminomethyltransferase): gcvT (NQ487_15925).
3) Dihydrolipoylprotein <=> Lipoylprotein. Dihydrolipoylprotein + NAD+ <=> Lipoylprotein + NADH + H+ (R03815, EC 1.8.1.4). Catalysed by dihydrolipoyl dehydrogenase: lpdA (NQ487_15900), lpdA (NQ487_09820).
4) From the substrate of step 2: Glycine + Tetrahydrofolate => Ammonia + 5,10-Methylenetetrahydrofolate. Glycine + Tetrahydrofolate + NAD+ <=> 5,10-Methylenetetrahydrofolate + Ammonia + CO2 + NADH + H+ (R01221, EC 1.4.1.27). Catalysed by glycine cleavage system P protein (glycine dehydrogenase) subunit 1: gcvPA; glycine cleavage system P protein (glycine dehydrogenase) subunit 2: gcvPB; dihydrolipoyl dehydrogenase: lpdA; glycine cleavage system T protein (aminomethyltransferase): gcvT; glycine cleavage system H protein: gcvH (NQ487_15920).

[Further reactions]
- Enzyme N6-(dihydrolipoyl)lysine <=> Enzyme N6-(lipoyl)lysine. Enzyme N6-(dihydrolipoyl)lysine + NAD+ <=> Enzyme N6-(lipoyl)lysine + NADH + H+ (R07618, EC 1.8.1.4). Catalysed by dihydrolipoyl dehydrogenase: lpdA.
- (R)-Lipoate => Lipoyl-AMP. ATP + (R)-Lipoate <=> Diphosphate + Lipoyl-AMP (R07770, EC 6.3.1.20). Catalysed by lipoate---protein ligase: NQ487_15905.
- Octanoic acid => [Lipoyl-carrier protein E2]-N6-octanoyl-L-lysine. ATP + Octanoic acid + Lipoyl-carrier protein E2 <=> [Lipoyl-carrier protein E2]-N6-octanoyl-L-lysine + AMP + Diphosphate (R12429, EC 6.3.1.20). Catalysed by lipoate---protein ligase: NQ487_15905.
- (R)-Lipoate => Lipoylprotein. ATP + (R)-Lipoate + Glycine cleavage system H <=> Lipoylprotein + AMP + Diphosphate (R12433, EC 6.3.1.20). Catalysed by lipoate---protein ligase: NQ487_15905.
- Dihydrolipoate => Dihydrolipoyl-AMP. ATP + Dihydrolipoate <=> Dihydrolipoyl-AMP + Diphosphate (R12434). Catalysed by lipoate---protein ligase: NQ487_15905.
- (R)-Lipoate => Enzyme N6-(lipoyl)lysine. ATP + (R)-Lipoate + Lipoyl-carrier protein E2 <=> Enzyme N6-(lipoyl)lysine + AMP + Diphosphate (R12449, EC 6.3.1.20). Catalysed by lipoate---protein ligase: NQ487_15905.

[Modules complete in this genome]
- Glycine cleavage system (M00621)
- Pyruvate oxidation, pyruvate => acetyl-CoA (M00307)
